AGORA2 Bifidobacterium pseudocatenulatum ERR1022356: Histidine metabolism
Organism: Bifidobacterium pseudocatenulatum ERR1022356
9 reactions and 9 genes.

1. ATP phosphoribosyltransferase (ATPPRT), EC 2.4.2.17
   ATP + 5-Phospho-alpha-D-ribose 1-diphosphate => Diphosphate + 1-(5-Phosphoribosyl)-ATP  (cytosol)
   Genes: ERR1022356.contigs.RAST.CDS.987
   MetaNetX MNXR68424

2. phosphoribosyl-ATP pyrophosphatase (PRATPP), EC 3.6.1.31
   Water + 1-(5-Phosphoribosyl)-ATP => proton + Diphosphate + 1-(5-Phosphoribosyl)-AMP  (cytosol)
   Genes: ERR1022356.contigs.RAST.CDS.980 and ERR1022356.contigs.RAST.CDS.986
   MetaNetX MNXR4426

3. phosphoribosyl-AMP cyclohydrolase (PRAMPC), EC 3.5.4.19
   Water + 1-(5-Phosphoribosyl)-AMP => 1-(5-Phosphoribosyl)-5-[(5-phosphoribosylamino)methylideneamino]imidazole-4-carboxamide  (cytosol)
   Genes: ERR1022356.contigs.RAST.CDS.980 and ERR1022356.contigs.RAST.CDS.986
   MetaNetX MNXR4424

4. 1-(5-phosphoribosyl)-5-[(5-phosphoribosylamino)methylideneamino)imidazole-4-carboxamide isomerase (PRMICI), EC 5.3.1.16
   1-(5-Phosphoribosyl)-5-[(5-phosphoribosylamino)methylideneamino]imidazole-4-carboxamide <=> 5-[(5-phospho-1-deoxyribulos-1-ylamino)methylideneamino]-1-(5-phosphoribosyl)imidazole-4-carboxamide  (cytosol)
   Genes: ERR1022356.contigs.RAST.CDS.715
   MetaNetX MNXR4439

5. Imidazole-glycerol-3-phosphate synthase (IG3PS), EC 2.4.2.-
   L-glutamine + 5-[(5-phospho-1-deoxyribulos-1-ylamino)methylideneamino]-1-(5-phosphoribosyl)imidazole-4-carboxamide => 5-Amino-1-(5-Phospho-D-ribosyl)imidazole-4-carboxamide + D-erythro-1-(Imidazol-4-yl)glycerol 3-phosphate + L-glutamate + proton  (cytosol)
   Genes: ERR1022356.contigs.RAST.CDS.979 and ERR1022356.contigs.RAST.CDS.714
   MetaNetX MNXR31741

6. imidazoleglycerol-phosphate dehydratase (IGPDH), EC 4.2.1.19
   D-erythro-1-(Imidazol-4-yl)glycerol 3-phosphate => Water + 3-(Imidazol-4-yl)-2-oxopropyl phosphate  (cytosol)
   Genes: ERR1022356.contigs.RAST.CDS.712
   MetaNetX MNXR3090

7. Histidinol-phosphate aminotransferase (EC 2.6.1.9) (HSTPTr)
   2-Oxoglutarate + L-Histidinol phosphate <=> L-glutamate + 3-(Imidazol-4-yl)-2-oxopropyl phosphate  (cytosol)
   Genes: ERR1022356.contigs.RAST.CDS.711 and unknown gene
   MetaNetX MNXR31722

8. L-histidinol:NAD+ oxidoreductase (HISTDOX)
   L-Histidinol + Nicotinamide adenine dinucleotide <=> proton + L-Histidinal + Nicotinamide adenine dinucleotide - reduced  (cytosol)
   Genes: ERR1022356.contigs.RAST.CDS.710
   MetaNetX MNXR58251

9. L-histidinal:NAD+ oxidoreductase (HISTLOX)
   Water + L-Histidinal + Nicotinamide adenine dinucleotide => 2 proton + L-histidine + Nicotinamide adenine dinucleotide - reduced  (cytosol)
   Genes: ERR1022356.contigs.RAST.CDS.710
   MetaNetX MNXR59227

Genes: ERR1022356.contigs.RAST.CDS.987, ERR1022356.contigs.RAST.CDS.710, ERR1022356.contigs.RAST.CDS.711, ERR1022356.contigs.RAST.CDS.979, ERR1022356.contigs.RAST.CDS.714, ERR1022356.contigs.RAST.CDS.712, ERR1022356.contigs.RAST.CDS.980, ERR1022356.contigs.RAST.CDS.986, ERR1022356.contigs.RAST.CDS.715